One subsystem of EMBL GEMs Kushneria marisflavi SW32, a genome-scale metabolic model of Kushneria marisflavi SW32: 4 reactions and 4 genes.
The model file names no subsystems; reactions are grouped by the subsystem or pathway that their identifiers have in BiGG, VMH, KEGG or MetaCyc, so a group may be only a fragment of its pathway.

1. MYCTR
   NADP+ + 2 Mycothiol (reduced) <-> H+ + NADPH + Mycothiol (oxidized - dimer)  (cytosol)
   Genes: WP_086899240.1

2. MYCTR2
   Oxidized glutathione + 2 Mycothiol (reduced) <-> 2 Reduced glutathione + Mycothiol (oxidized - dimer)  (cytosol)
   Genes: WP_086899240.1

3. Peroxidase (multiple substrates), EC 1.11.1.7
   Hydrogen peroxide + Methanol -> Formaldehyde + 2 H2O  (cytosol)
   Genes: WP_086899886.1

4. Aldehyde dehydrogenase  formaldehyde  NAD, EC 1.2.1.46
   Formaldehyde + H2O + NAD+ -> Formate + 2 H+ + NADH  (cytosol)
   Genes: WP_086899484.1 or WP_086901822.1

Subsystem: Redox Metabolism